Pathway: Pyruvate metabolism - Thermoanaerobacterium sp. RBIITD
KEGG pathway thed00620
Organism: Thermoanaerobacterium sp. RBIITD (Prokaryotes > Bacteria > Clostridia > Thermoanaerobacterium)
The steps and any description are KEGG's general ones. This genome's genes are matched to them by orthology.
Only part of this genome's gene assignments is listed here.
Class: Metabolism > Carbohydrate metabolism

Reactions
- Acetyl-CoA <=> Acetyl phosphate. Acetyl-CoA + Orthophosphate <=> CoA + Acetyl phosphate (R00230, EC 2.3.1.8). Catalysed by putative phosphotransacetylase: SAMN05660242_2436.
- Phosphoenolpyruvate => Pyruvate. ATP + Pyruvate <=> ADP + Phosphoenolpyruvate (R00200, EC 2.7.1.40). Catalysed by pyruvate kinase: SAMN05660242_2565.
- Acetyl-CoA + Formate <=> Pyruvate. Acetyl-CoA + Formate <=> CoA + Pyruvate (R00212, EC 2.3.1.54). Catalysed by formate C-acetyltransferase: SAMN05660242_1446.
- Phosphoenolpyruvate => Pyruvate. Nucleoside triphosphate + Pyruvate <=> NDP + Phosphoenolpyruvate (R02320, EC 2.7.1.40). Catalysed by pyruvate kinase: SAMN05660242_2565.

Modules complete in this genome
- Phosphate acetyltransferase-acetate kinase pathway, acetyl-CoA => acetate (M00579)
